Tricarboxylic acid cycle in Neoaquamicrobium microcysteis

Class: Carbohydrate metabolism. Proteins placed by automatic annotation (unreviewed entries).

Sub-pathway: isocitrate from oxaloacetate
Step 1 of 2: citrate synthase (unknown stereospecificity) (EC 2.3.3.16); citrate (Si)-synthase (EC 2.3.3.1). Genes: gltA (FY036_07145, A0A5D4GYY9)
  oxaloacetate + acetyl-CoA + H2O = citrate + CoA + H(+) [RHEA:16845]
Step 2 of 2: aconitate hydratase (EC 4.2.1.3); 2-methylisocitrate dehydratase (EC 4.2.1.99). Genes: acnA (FY036_05825, A0A5D4GYW6)
  citrate = D-threo-isocitrate [RHEA:10336]
  (2S,3R)-3-hydroxybutane-1,2,3-tricarboxylate = 2-methyl-cis-aconitate + H2O [RHEA:17941]

Sub-pathway: succinate from succinyl-CoA (ligase route)
Step 1 of 1: succinate--CoA ligase (ADP-forming) (EC 6.2.1.5); succinate--CoA ligase (GDP-forming) (EC 6.2.1.4). Genes: sucD (FY036_14200, A0A5D4GY14)
  succinate + ATP + CoA = succinyl-CoA + ADP + phosphate [RHEA:17661]
  GTP + succinate + CoA = succinyl-CoA + GDP + phosphate [RHEA:22120]
Step 1 of 1: succinate--CoA ligase (ADP-forming) (EC 6.2.1.5); succinate--CoA ligase (GDP-forming) (EC 6.2.1.4); malate--CoA ligase (EC 6.2.1.9). Genes: sucC (FY036_14195, A0A5D4GUF8)
  succinate + ATP + CoA = succinyl-CoA + ADP + phosphate [RHEA:17661]
  GTP + succinate + CoA = succinyl-CoA + GDP + phosphate [RHEA:22120]
  (S)-malate + ATP + CoA = (S)-malyl-CoA + ADP + phosphate [RHEA:26193]

Sub-pathway: fumarate from succinate (eukaryal route)
Step 1 of 1: succinate dehydrogenase (EC 1.3.5.1). Genes: FY036_14125 (A0A5D4GRN0), FY036_14130 (A0A5D4GYP4)
  a quinone + succinate = fumarate + a quinol [RHEA:40523]

Sub-pathway: (S)-malate from fumarate
Step 1 of 1: fumarate hydratase (EC 4.2.1.2). Genes: fumC (FY036_13110, A0A5D4GT34)
  (S)-malate = fumarate + H2O [RHEA:12460]

Not placed at a step:
Other members. Genes: sdhD (FY036_14135, A0A5D4GSV4), FY036_09070 (A0A5D4GYW4)
